Bacteriochlorophyll biosynthesis in Prosthecochloris vibrioformis

Class: Porphyrin-containing compound metabolism. Proteins placed by automatic annotation (unreviewed entries).

Member: magnesium chelatase (EC 6.6.1.1). Genes: bchD (FGF68_03965, A0A5C4S2H3), bchI (FGF68_03960, A0A5C4S2L3)
  protoporphyrin IX + Mg(2+) + ATP + H2O = Mg-protoporphyrin IX + ADP + phosphate + 3 H(+) [RHEA:13961]
Member: chlorophyllide a reductase (EC 1.3.7.15). Genes: bchZ (FGF68_07030, A0A5C4S117)
  3-deacetyl-3-vinylbacteriochlorophyllide a + 2 oxidized [2Fe-2S]-[ferredoxin] + ADP + phosphate = chlorophyllide a + 2 reduced [2Fe-2S]-[ferredoxin] + ATP + H2O + H(+) [RHEA:37051]
  3-deacetyl-3-(1-hydroxyethyl)bacteriochlorophyllide a + 2 oxidized [2Fe-2S]-[ferredoxin] + ADP + phosphate = 3-devinyl-3-(1-hydroxyethyl)chlorophyllide a + 2 reduced [2Fe-2S]-[ferredoxin] + ATP + H2O + H(+) [RHEA:48948]
  bacteriochlorophyllide a + 2 oxidized [2Fe-2S]-[ferredoxin] + ADP + phosphate = 3-acetyl-3-devinylchlorophyllide a + 2 reduced [2Fe-2S]-[ferredoxin] + ATP + H2O + H(+) [RHEA:48944]
